Pathway: Toll-like receptor signaling pathway - Marasmius oreades (fairy-ring mushroom)
KEGG pathway more04620
Organism: Marasmius oreades (fairy-ring mushroom) (Eukaryotes > Fungi > Basidiomycetes > Agaricomycetes)
Derived from the reference map by orthology, which does not show that the pathway is active here.
Class: Organismal Systems > Immune system

Genes:
  E1B28_003268 (66072344): uncharacterized protein [K04371; EC 2.7.11.24]
  E1B28_005596 (66074672): uncharacterized protein [K04371; EC 2.7.11.24]
  HOG1 (66070782): MAPK protein hog1 [K04441; EC 2.7.11.24]
  E1B28_011003 (66080078): uncharacterized protein [K04441; EC 2.7.11.24]
